# Rrm2
Organism: Rattus norvegicus (translated from human by orthology)
Modification: phosphorylation
Evidence: text mining, prediction, high-throughput screens or automatic expansion of pathway diagrams; not curated as such by hand; the effect may be indirect
Protein name: Ribonucleoside-diphosphate reductase subunit M2

Proteins and sites reported downstream:
- Chek1: Ser345 [REACH; PMID 25375241]
- Rpa2: Ser33 [REACH; PMID 25375241]